Organism: Lampropedia puyangensis. Proteins placed by automatic annotation (unreviewed entries).

Member: tRNA (guanine(46)-N(7))-methyltransferase (EC 2.1.1.33). Genes: trmB (E9531_08750, A0A4S8F2A2)
  guanosine(46) in tRNA + S-adenosyl-L-methionine = N(7)-methylguanosine(46) in tRNA + S-adenosyl-L-homocysteine [RHEA:42708]

Pathway: N(7)-methylguanine-tRNA biosynthesis (trna modification) in Lampropedia puyangensis.
